MapMan bin: External stimuli response > pathogen > defense mechanisms > defensin activities > defensin (PDF3)
Species: Brachypodium distachyon
Database: MapMan bin assignment (PLAZA 5.0)
Identifier: 26.9.3.2.3
Parent bin: External stimuli response > pathogen > defense mechanisms > defensin activities

Genes assigned to this bin (1):
- Bradi3g42524
